Organism: Mycobacterium nonchromogenicum. Proteins placed by automatic annotation (unreviewed entries).

Member: diacylglycerol O-acyltransferase (EC 2.3.1.20). Genes: AWC18_20230 (A0A1X1YUP1), AWC18_17760 (A0A1X1Z002), AWC18_13265 (A0A1X1Z8T7), AWC18_08580 (A0A1X1ZDK3), AWC18_07750 (A0A1X1ZFH8), AWC18_04610 (A0A1X1ZJB6)
  an acyl-CoA + a 1,2-diacyl-sn-glycerol = a triacyl-sn-glycerol + CoA [RHEA:10868]

Pathway: triacylglycerol biosynthesis (glycerolipid metabolism) in Mycobacterium nonchromogenicum.
